Clusters of the STRING functional association network
Organism: Phoenix dactylifera

Monosaccharide transmembrane transporter activity, and Carbohydrate:cation symporter activity: LOC103697532, LOC103702561, LOC103711298, LOC103715574, LOC103723428, LOC103717297
Mixed, incl. Fructose transmembrane transport, and Nicotinate transport: LOC103714789, LOC103716116, LOC103724170, LOC103708066, LOC103696710
Monosaccharide transmembrane transporter activity, and Carbohydrate:cation symporter activity: LOC103695598, LOC103723637, LOC108511276, LOC103712734, LOC113463072
Mixed, incl. Myo-inositol transport, and Purine nucleobase transmembrane transport: LOC103695482, LOC103696277, LOC103703660, LOC103708562, LOC103708602, LOC103715047, LOC103717543
Myo-inositol transport, and DnaJ central domain: LOC103695837, LOC103700851, LOC103703900, LOC103715415, LOC103719527
Mixed, incl. Aldonate transmembrane transport, and UDP-xylose transmembrane transport: LOC103697857, LOC103702123, LOC103702469, LOC103703475, LOC103708886, LOC103713422, LOC103715096, LOC103716663, LOC103716666, LOC103720456, LOC103720405, LOC103720731, LOC103723108, LOC103723271, LOC103723589, LOC103697168
Mixed, incl. Maltose transport, and Phosphoglycerate transmembrane transport: LOC103697857, LOC103702469, LOC103703475, LOC103715096, LOC103716666, LOC103720456, LOC103720731, LOC103723271, LOC103723589, LOC103697168
Maltose transport, and Carbohydrate:cation symporter activity: LOC103702469, LOC103716666, LOC103720731, LOC103723271, LOC103723589
UDP-xylose transmembrane transport, and Aldonate transmembrane transport: LOC103708886, LOC103713422, LOC103716663, LOC103720405, LOC103723108
Fucose metabolism, and Cell adhesion: LOC103698090, LOC103701549, LOC103701757, LOC103703219, LOC103707940, LOC103711252, LOC103713714, LOC103723681, LOC103701306, LOC103716497, LOC103696835, LOC103699098, LOC103704968, LOC103710851, LOC103718534, LOC103722402
Mixed, incl. Cell adhesion, and Carbohydrate:cation symporter activity: LOC103698090, LOC103701549, LOC103701757, LOC103703219, LOC103711252, LOC103701306, LOC103716497, LOC103696835, LOC103699098, LOC103718534, LOC103722402
Carbohydrate:cation symporter activity, and Fucose metabolism: LOC103698090, LOC103701757, LOC103711252, LOC103701306, LOC103718534
Mixed, incl. Pseudouridine synthesis, and SpoU rRNA Methylase family: LOC103695799, LOC103696644, LOC103696847, LOC103699220, LOC103699860, LOC103701320, LOC103704818, LOC103705018, LOC103706087, LOC103706666, LOC103706663, LOC103707335, LOC103707512, LOC103707515, LOC103708244, LOC103709830, LOC103710198, LOC103710905, LOC103712039, LOC103714342, LOC103714660, LOC103715539, LOC103716182, LOC103718700, LOC103718646, LOC103718912, LOC103718864, LOC103719618, LOC103719828, LOC103720631, LOC103721542, LOC103721955, LOC103723644, LOC103723799, LOC103697304, LOC103701473, LOC103706535, LOC103717381, LOC103723339, LOC103698536, LOC103708104, LOC103712711, LOC103714908, LOC103711498, LOC103714756, LOC103717802, LOC103718021, LOC103720047, LOC103721887, LOC103721921
Mixed, incl. Flavin-linked sulfhydryl oxidase activity, and Transport of virus in host, cell to cell: LOC103696793, LOC103697311, LOC103705606, LOC103706641, LOC103709172, LOC103714683, LOC103715177, LOC103716811, LOC103720659, LOC103723797, LOC103696271, LOC103714923, LOC103697023, LOC103704767, LOC103717484
Mixed, incl. Cytochrome b6f complex assembly, and AhpC/TSA antioxidant enzyme: LOC103706641, LOC103709172, LOC103714683, LOC103723797, LOC103697023, LOC103704767, LOC103717484
Mixed, incl. Enzyme-directed rRNA pseudouridine synthesis, and SpoU rRNA Methylase family: LOC103696847, LOC103699220, LOC103705018, LOC103706087, LOC103706666, LOC103706663, LOC103707335, LOC103707512, LOC103708244, LOC103709830, LOC103710198, LOC103712039, LOC103714660, LOC103716182, LOC103718646, LOC103718912, LOC103718864, LOC103719618, LOC103720631, LOC103721542, LOC103721955, LOC103723644, LOC103701473, LOC103706535, LOC103708104, LOC103711498, LOC103714756, LOC103717802, LOC103721887
Flavin-linked sulfhydryl oxidase activity, and Transport of virus in host, cell to cell: LOC103705606, LOC103715177, LOC103716811, LOC103696271, LOC103714923
Mixed, incl. Sugar efflux transporter for intercellular exchange, and Got1/Sft2-like family: LOC103695817, LOC103696625, LOC103697053, LOC103697277, LOC103697596, LOC103698077, LOC103698294, LOC103698753, LOC103700750, LOC103702366, LOC103702484, LOC103703334, LOC103703729, LOC103704292, LOC103705562, LOC103705875, LOC103706502, LOC103707232, LOC103707561, LOC103709307, LOC103710333, LOC103710750, LOC103710955, LOC103711502, LOC103713167, LOC103713284, LOC103714536, LOC103716042, LOC103716251, LOC103717916, LOC103720164, LOC103720828, LOC103721259, LOC103722577, LOC103724193, LOC103702225, LOC103703710, LOC103699714, LOC113462256, LOC103703040, LOC103709419, LOC103714792, LOC103720628, LOC103722622
Mixed, incl. Sugar efflux transporter for intercellular exchange, and Got1/Sft2-like family: LOC103695817, LOC103696625, LOC103697277, LOC103698077, LOC103698294, LOC103700750, LOC103702366, LOC103703334, LOC103703729, LOC103705562, LOC103705875, LOC103706502, LOC103707561, LOC103709307, LOC103710333, LOC103710750, LOC103711502, LOC103713284, LOC103714536, LOC103716251, LOC103720828, LOC103721259, LOC103724193, LOC103702225, LOC103703710, LOC103699714, LOC103709419, LOC103722622
Mixed, incl. Got1/Sft2-like family , and Protein of unknown function (DUF679): LOC103696625, LOC103697277, LOC103698294, LOC103702366, LOC103703729, LOC103705562, LOC103705875, LOC103706502, LOC103707561, LOC103711502, LOC103714536, LOC103720828, LOC103721259, LOC103724193, LOC103702225, LOC103709419, LOC103722622
Mixed, incl. Got1/Sft2-like family , and EXS family: LOC103697277, LOC103702366, LOC103703729, LOC103705562, LOC103705875, LOC103706502, LOC103711502, LOC103720828, LOC103721259, LOC103724193, LOC103709419, LOC103722622
Mixed, incl. Got1/Sft2-like family , and EXS family: LOC103697277, LOC103702366, LOC103706502, LOC103711502, LOC103720828, LOC103721259, LOC103722622
Mixed, incl. Enzyme-directed rRNA pseudouridine synthesis, and SpoU rRNA Methylase family: LOC103696847, LOC103699220, LOC103705018, LOC103706666, LOC103707335, LOC103707512, LOC103710198, LOC103712039, LOC103714660, LOC103716182, LOC103718864, LOC103719618, LOC103720631, LOC103721542, LOC103721955, LOC103701473, LOC103708104, LOC103711498, LOC103714756, LOC103717802
Sugar efflux transporter for intercellular exchange, and Sucrose transport: LOC103695817, LOC103698077, LOC103703334, LOC103709307, LOC103710333, LOC103710750, LOC103713284, LOC103716251, LOC103703710, LOC103699714
Mixed, incl. MFS/sugar transport protein, and Vacuolar transmembrane transport: LOC103703334, LOC103710750, LOC103716251, LOC103703710, LOC103699714
Mixed, incl. Sugar efflux transporter for intercellular exchange, and Photoreactive repair: LOC103697053, LOC103697596, LOC103698753, LOC103702484, LOC103704292, LOC103707232, LOC103710955, LOC103713167, LOC103716042, LOC103717916, LOC103720164, LOC103722577, LOC113462256, LOC103703040, LOC103714792, LOC103720628
Mixed, incl. Sugar efflux transporter for intercellular exchange, and Photoreactive repair: LOC103697053, LOC103697596, LOC103707232, LOC103710955, LOC103716042, LOC103717916, LOC103722577, LOC103703040
Mixed, incl. SpoU rRNA Methylase family, and Negative regulation of ribosome biogenesis: LOC103699220, LOC103705018, LOC103707335, LOC103707512, LOC103710198, LOC103712039, LOC103714660, LOC103716182, LOC103718864, LOC103720631, LOC103721542, LOC103721955, LOC103701473, LOC103711498, LOC103714756
Mixed, incl. Chloroplast nucleoid, and Protein of unknown function (DUF1639): LOC103696633, LOC103697211, LOC103697286, LOC103698055, LOC103698467, LOC103699304, LOC103702809, LOC103702899, LOC103703487, LOC103706055, LOC103706075, LOC103706954, LOC103706957, LOC103709915, LOC103711545, LOC103711784, LOC103711863, LOC103712882, LOC103712921, LOC103712883, LOC103713026, LOC103713224, LOC103713963, LOC103713962, LOC103714932, LOC103715184, LOC103717072, LOC103717071, LOC103717371, LOC103719169, LOC103719692, LOC103719941, LOC103721200, LOC103722189, LOC103722190, LOC103723012, LOC103723583, LOC103723436, LOC103723584, LOC103723700, LOC113460915, LOC103703674, LOC103713712, LOC103718202
Mixed, incl. Chloroplast nucleoid, and Glycine betaine transport: LOC103696633, LOC103697211, LOC103697286, LOC103698055, LOC103698467, LOC103702809, LOC103702899, LOC103703487, LOC103706055, LOC103706075, LOC103706954, LOC103706957, LOC103709915, LOC103711545, LOC103711784, LOC103711863, LOC103713026, LOC103713224, LOC103715184, LOC103717371, LOC103719169, LOC103719692, LOC103719941, LOC103721200, LOC103722189, LOC103722190, LOC103723012, LOC103723436, LOC103723700, LOC113460915, LOC103703674, LOC103713712, LOC103718202
Mixed, incl. Chloroplast nucleoid, and Glycine betaine transport: LOC103697286, LOC103698055, LOC103702809, LOC103702899, LOC103703487, LOC103706055, LOC103706075, LOC103706954, LOC103706957, LOC103709915, LOC103711545, LOC103711784, LOC103713026, LOC103713224, LOC103715184, LOC103717371, LOC103719169, LOC103719692, LOC103719941, LOC103722189, LOC103723436, LOC103723700, LOC113460915, LOC103703674, LOC103713712, LOC103718202
Mixed, incl. Chloroplast nucleoid, and Thioredoxin-like domain: LOC103697286, LOC103698055, LOC103702899, LOC103703487, LOC103706055, LOC103706075, LOC103709915, LOC103711545, LOC103711784, LOC103713224, LOC103715184, LOC103717371, LOC103719169, LOC103719692, LOC103719941, LOC103723436, LOC103723700, LOC113460915, LOC103703674, LOC103713712, LOC103718202
Plastid-encoded plastid RNA polymerase complex, and Chloroplast nucleoid: LOC103697286, LOC103698055, LOC103702899, LOC103706055, LOC103709915, LOC103711545, LOC103711784, LOC103713224, LOC103715184, LOC103719941, LOC103723436, LOC103723700, LOC113460915, LOC103703674, LOC103713712, LOC103718202
Mixed, incl. SpoU rRNA Methylase family, and Negative regulation of ribosome biogenesis: LOC103699220, LOC103705018, LOC103707335, LOC103707512, LOC103712039, LOC103716182, LOC103720631, LOC103721542, LOC103721955, LOC103711498
Plastid-encoded plastid RNA polymerase complex, and Thioredoxin-like domain: LOC103697286, LOC103711545, LOC103713224, LOC103715184, LOC103723436, LOC103723700, LOC103703674
Chloroplast nucleoid, and pfkB family carbohydrate kinase: LOC103698055, LOC103702899, LOC103706055, LOC103709915, LOC103711784
Mixed, incl. Negative regulation of ribosome biogenesis, and SpoU rRNA Methylase family: LOC103699220, LOC103705018, LOC103707335, LOC103712039, LOC103721542
Protein of unknown function (DUF1639): LOC103699304, LOC103712882, LOC103712883, LOC103713963, LOC103713962, LOC103714932, LOC103717072, LOC103717071, LOC103723583, LOC103723584
Protein of unknown function (DUF1639): LOC103712882, LOC103713963, LOC103713962, LOC103714932, LOC103717072
Mixed, incl. tRNA splicing, via endonucleolytic cleavage and ligation, and Peptidyl-lysine monomethylation: LOC103697787, LOC103698640, LOC103698954, LOC103699183, LOC103701561, LOC103703484, LOC103707705, LOC103711235, LOC103712056, LOC103714847, LOC103716133, LOC103716470, LOC103716607, LOC103721121, LOC103721376, LOC103723773, LOC103724370, LOC113461330, LOC103702047, LOC103710635
